Organism: Mergibacter septicus. Proteins placed by automatic annotation (unreviewed entries).

Sub-pathway: IMP from hypoxanthine
Step 1 of 1: hypoxanthine phosphoribosyltransferase (EC 2.4.2.8). Genes: hpt (CEP48_04530, A0A8E3S8F6)
  GMP + diphosphate = guanine + 5-phospho-alpha-D-ribose 1-diphosphate [RHEA:25424]
  IMP + diphosphate = hypoxanthine + 5-phospho-alpha-D-ribose 1-diphosphate [RHEA:17973]

Pathway: IMP biosynthesis via salvage pathway (purine metabolism) in Mergibacter septicus.
